MapMan bin: Protein homeostasis > proteolysis > threonine-type peptidase activities > T3-class gamma-glutamyl transpeptidase (GGT)
Species: Saccharum spontaneum
Database: MapMan bin assignment (PLAZA 5.0)
Identifier: 19.4.4.1
Parent bin: Protein homeostasis > proteolysis > threonine-type peptidase activities

Genes assigned to this bin (6):
- Sspon.03G0020510-1A
- Sspon.03G0020510-2B
- Sspon.03G0020510-3C
- Sspon.03G0020510-4D
- Sspon.05G0025460-1B
- Sspon.05G0025460-2C
